Vitamin B6 metabolism in unclassified Clostridiales Family XIII. Incertae Sedis (metagenomic species pangenome msp_0707)
Subsystem of Gut microbiome atlas model msp_0707, a genome-scale metabolic model of unclassified Clostridiales Family XIII. Incertae Sedis (metagenomic species pangenome msp_0707). It holds 5 reactions.
The model file names no subsystems; reactions are grouped by the subsystem or pathway that their identifiers have in BiGG, VMH, KEGG or MetaCyc, so a group may be only a fragment of its pathway.

- ATP + Pyridoxal => ADP + Pyridoxal phosphate in the cytosol. ATP:pyridoxal 5'-phosphotransferase (EC 2.7.1.35), no gene assigned.
- ATP + Pyridoxol => ADP + Pyridoxine phosphate in the cytosol. ATP:pyridoxal 5'-phosphotransferase (EC 2.7.1.35), no gene assigned.
- ATP + PM => ADP + Pyridoxamine phosphate in the cytosol. ATP:pyridoxal 5'-phosphotransferase (EC 2.7.1.35), no gene assigned.
- 2-Oxoglutarate + 4-(Phosphonooxy)-threonine <=> L-Glutamate + 2-Oxo-3-hydroxy-4-phosphobutanoate in the cytosol. O-Phospho-4-hydroxy-L-threonine:2-oxoglutarate aminotransferase (EC 2.6.1.52), no gene assigned.
- H2O + 4-(Phosphonooxy)-threonine => Phosphate + H+ + 4-Hydroxy-L-threonine in the cytosol. O-Phospho-4-hydroxy-L-threonine phospho-lyase (adding water) (EC 4.2.3.1), no gene assigned.